Menaquinone biosynthesis in Mycobacterium paraseoulense

Class: Quinol/quinone metabolism. Proteins placed by automatic annotation (unreviewed entries).

Sub-pathway: menaquinol from 1,4-dihydroxy-2-naphthoate
Step 1 of 2: 1,4-dihydroxy-2-naphthoate polyprenyltransferase (EC 2.5.1.74). Genes: menA (BST39_13525, A0A1X0IB86)
  an all-trans-polyprenyl diphosphate + 1,4-dihydroxy-2-naphthoate + H(+) = a 2-demethylmenaquinol + CO2 + diphosphate [RHEA:26478]
Step 2 of 2: demethylmenaquinone methyltransferase (EC 2.1.1.163). Genes: menG (BST39_10715, A0A1X0IBW8)
  a 2-demethylmenaquinol + S-adenosyl-L-methionine = a menaquinol + S-adenosyl-L-homocysteine + H(+) [RHEA:42640]

Not placed at a step:
Member: o-succinylbenzoate synthase (EC 4.2.1.113). Genes: menC (BST39_10780, A0A1X0IBY0)
  (1R,6R)-6-hydroxy-2-succinyl-cyclohexa-2,4-diene-1-carboxylate = 2-succinylbenzoate + H2O [RHEA:10196]
Member: 2-succinyl-5-enolpyruvyl-6-hydroxy-3-cyclohexene-1-carboxylic-acid synthase (EC 2.2.1.9). Genes: menD (BST39_10770, A0A1X0IBZ8)
  isochorismate + 2-oxoglutarate + H(+) = 5-enolpyruvoyl-6-hydroxy-2-succinyl-cyclohex-3-ene-1-carboxylate + CO2 [RHEA:25593]
Member: 1,4-dihydroxy-2-naphthoyl-CoA synthase (EC 4.1.3.36). Genes: menB (BST39_10810, A0A1X0IC13)
  2-succinylbenzoyl-CoA + H(+) = 1,4-dihydroxy-2-naphthoyl-CoA + H2O [RHEA:26562]
